One subsystem of EMBL GEMs Rhodobacter aestuarii DSM 19945, a genome-scale metabolic model of Rhodobacter aestuarii DSM 19945: 13 reactions and 17 genes.
The model file names no subsystems; reactions are grouped by the subsystem or pathway that their identifiers have in BiGG, VMH, KEGG or MetaCyc, so a group may be only a fragment of its pathway.

1. Aspartate kinase, EC 2.7.2.4
   L-Aspartate + ATP ⇌ 4-Phospho-L-aspartate + ADP  (cytosol)
   Genes: WP_076485166.1

2. Aspartate-semialdehyde dehydrogenase, EC 1.2.1.11
   L-Aspartate 4-semialdehyde + NADP+ + Phosphate ⇌ 4-Phospho-L-aspartate + H+ + NADPH  (cytosol)
   Genes: WP_076484909.1

3. L-allo-threonine dehydrogenase, EC 1.1.1.381
   L-Allo-threonine + NADP+ ⇌ L-2-Amino-3-oxobutanoate + H+ + NADPH  (cytosol)
   Genes: WP_076483128.1

4. Homoserine dehydrogenase (NADPH), EC 1.1.1.3
   L-Homoserine + NADP+ ⇌ L-Aspartate 4-semialdehyde + H+ + NADPH  (cytosol)
   Genes: WP_076483761.1

5. Dihydrodipicolinate synthase
   L-Aspartate 4-semialdehyde + Pyruvate → 2,3-Dihydrodipicolinate + H+ + 2 H2O  (cytosol)
   Genes: WP_076483776.1 or WP_076483777.1 or WP_076483934.1

6. Dihydrodipicolinate reductase (NADPH), EC 1.3.1.26
   2,3-Dihydrodipicolinate + H+ + NADPH → NADP+ + 2,3,4,5-Tetrahydrodipicolinate  (cytosol)
   Genes: WP_076486024.1

7. Tetrahydrodipicolinate succinylase, EC 2.3.1.117
   H2O + Succinyl-CoA + 2,3,4,5-Tetrahydrodipicolinate → CoA + N-Succinyl-2-L-amino-6-oxoheptanedioate  (cytosol)
   Genes: WP_076485944.1

8. Succinyldiaminopimelate transaminase, EC 2.6.1.17
   2-Oxoglutarate + N-Succinyl-LL-2,6-diaminoheptanedioate ⇌ L-Glutamate + N-Succinyl-2-L-amino-6-oxoheptanedioate  (cytosol)
   Genes: WP_076483847.1 or WP_076483883.1

9. Succinyl-diaminopimelate desuccinylase, EC 3.5.1.18
   H2O + N-Succinyl-LL-2,6-diaminoheptanedioate → LL-2,6-Diaminoheptanedioate + Succinate  (cytosol)
   Genes: WP_076485284.1

10. Diaminopimelate epimerase, EC 5.1.1.7
   LL-2,6-Diaminoheptanedioate ⇌ Meso-2,6-Diaminoheptanedioate  (cytosol)
   Genes: WP_076484433.1

11. Diaminopimelate decarboxylase, EC 4.1.1.20
   Meso-2,6-Diaminoheptanedioate + H+ → CO2 + L-Lysine  (cytosol)
   Genes: WP_076485457.1 or WP_076486202.1

12. Lysine decarboxylase, EC 4.1.1.18
   H+ + L-Lysine → 1,5-Diaminopentane + CO2  (cytosol)
   Genes: WP_076483689.1

13. Threonine synthase, EC 4.2.3.1
   H2O + O-Phospho-L-homoserine → Phosphate + L-Threonine  (cytosol)
   Genes: WP_076483803.1

Subsystem: Threonine and Lysine Metabolism